D-alanine biosynthesis in Georgenia thermotolerans

Class: Amino-acid biosynthesis. Proteins placed by automatic annotation (unreviewed entries).

Sub-pathway: D-alanine from L-alanine
Step 1 of 1: alanine racemase (EC 5.1.1.1). Genes: GB883_02505 (A0A7J5UTQ3)
  L-alanine = D-alanine [RHEA:20249]

Not placed at a step:
Other members. Genes: alr (GB883_20705, A0A7J5UII3)
